A KEGG organism pathway
Organism: Acinetobacter baylyi (Prokaryotes > Bacteria > other Gammaproteobacteria > Acinetobacter)
Derived from the reference map by orthology, which does not show that the pathway is active here.

[Reactions]
2,5-Dioxopentanoate => 2-Oxoglutarate. 2,5-Dioxopentanoate + NADP+ + H2O <=> 2-Oxoglutarate + NADPH + H+ (R00264, EC 1.2.1.26). Catalysed by 2,5-dioxopentanoate dehydrogenase: ACIAD0131.
L-Alanine <=> D-Alanine (R00401, EC 5.1.1.1). Catalysed by alanine racemase: dadX (ACIAD0116), alr (ACIAD2434).
D-Alanine => D-Alanyl-D-alanine. ATP + 2 D-Alanine <=> ADP + Orthophosphate + D-Alanyl-D-alanine (R01150, EC 6.3.2.4). Catalysed by D-alanine-D-alanine ligase: ddlB (ACIAD3515).
L-Aspartate <=> D-Aspartate (R00491, EC 5.1.1.13). Catalysed by aspartate racemase: ACIAD0318.
D-Glutamine => D-Glutamate. D-Glutamine + H2O <=> D-Glutamate + Ammonia (R01579, EC 3.5.1.2, 3.5.1.38). Catalysed by glutaminase: ACIAD1040; glutamin-(asparagin-)ase: aspQ (ACIAD2088).
D-Glutamate => UDP-N-acetylmuramoyl-L-alanyl-D-glutamate. ATP + UDP-N-acetylmuramoyl-L-alanine + D-Glutamate <=> ADP + Orthophosphate + UDP-N-acetylmuramoyl-L-alanyl-D-glutamate (R02783, EC 6.3.2.9). Catalysed by UDP-N-acetylmuramoylalanine--D-glutamate ligase: murD (ACIAD0270).
L-Glutamate <=> D-Glutamate (R00260, EC 5.1.1.3). Catalysed by glutamate racemase: murI (ACIAD3257).
D-Serine <=> Pyruvate. D-Serine <=> Pyruvate + Ammonia (R00221, EC 4.3.1.18). Catalysed by D-serine dehydratase: dsdA (ACIAD1048).
D-Phenylalanine => Phenylpyruvate. D-Phenylalanine + H2O + Quinone <=> Phenylpyruvate + Ammonia + Hydroquinone (R01374, EC 1.4.5.1). Catalysed by D-amino-acid dehydrogenase: dadA (ACIAD0115), dadA (ACIAD1998).
LL-2,6-Diaminoheptanedioate <=> meso-2,6-Diaminoheptanedioate (R02735, EC 5.1.1.7). Catalysed by diaminopimelate epimerase: dapF (ACIAD2659).
meso-2,6-Diaminoheptanedioate => L-Lysine. meso-2,6-Diaminoheptanedioate <=> L-Lysine + CO2 (R00451, EC 4.1.1.20). Catalysed by diaminopimelate decarboxylase: lysA (ACIAD2660).

This pathway is D-Amino acid metabolism - Acinetobacter baylyi.
KEGG pathway aci00470
Class: Metabolism > Metabolism of other amino acids
